Organism: Microbacterium paludicola. Proteins placed by automatic annotation (unreviewed entries).

Sub-pathway: sirohydrochlorin from precorrin-2
Step 1 of 1: precorrin-2 dehydrogenase (EC 1.3.1.76). Genes: cobA (E4U02_00405, A0A4Y9FYV7)
  precorrin-2 + NAD(+) = sirohydrochlorin + NADH + 2 H(+) [RHEA:15613]

Pathway: siroheme biosynthesis (porphyrin-containing compound metabolism) in Microbacterium paludicola.
